Ligand: IL36G
Organism: Macaca mulatta

Receptors in cell-cell communication lists:
IL1RAP (Interleukin-1 receptor accessory protein): listed by ConnectomeDB2025; inferred from the human pair; PMID 14734551
IL1RL2: listed by ConnectomeDB2025; inferred from the human pair; PMID 11466363, 14734551, 29180446